Organism: Mammaliicoccus stepanovicii. Proteins placed by automatic annotation (unreviewed entries).

Sub-pathway: (4-hydroxyphenyl)pyruvate from prephenate (NAD(+) route)
Step 1 of 1: prephenate dehydrogenase (EC 1.3.1.12). Genes: tyrC (SAMEA4384403_01407, A0A239ZCU4)
  prephenate + NAD(+) = 3-(4-hydroxyphenyl)pyruvate + CO2 + NADH [RHEA:13869]

Pathway: L-tyrosine biosynthesis (amino-acid biosynthesis) in Mammaliicoccus stepanovicii.
